Proline biosynthesis in Propionimicrobium PCR01-08-3

Genome GCF_030286045.1 (Actinomycetota); 3 of 4 orthologous groups present.

- ProB, Glutamate 5-kinase (COG0263; EC 2.7.2.11): QQ658_RS03980 (WP_286026377.1, 387 aa), QQ658_RS04000 (WP_286026381.1, 73 aa)
- ProA, Gamma-glutamyl phosphate reductase (COG0014; EC 1.2.1.41): QQ658_RS04290 (WP_286026434.1, 505 aa)
- ProC, Pyrroline-5-carboxylate reductase (COG0345; EC 1.5.1.2): QQ658_RS09185 (WP_286024561.1, 259 aa), QQ658_RS11015 (WP_286024898.1, 279 aa)
Not found in this genome: OCDMu (COG2423)
